Fatty acid biosynthesis in Velocimicrobium porci

Class: Lipid metabolism. Proteins placed by automatic annotation (unreviewed entries).

Member: beta-ketoacyl-[acyl-carrier-protein] synthase III (EC 2.3.1.180); branched-chain beta-ketoacyl-[acyl-carrier-protein] synthase (EC 2.3.1.300). Genes: fabH (FYJ58_03435, A0A6L5XVT5)
  malonyl-[ACP] + acetyl-CoA + H(+) = 3-oxobutanoyl-[ACP] + CO2 + CoA [RHEA:12080]
  2-methylpropanoyl-CoA + malonyl-[ACP] + H(+) = 4-methyl-3-oxopentanoyl-[ACP] + CO2 + CoA [RHEA:42268]
  3-methylbutanoyl-CoA + malonyl-[ACP] + H(+) = 5-methyl-3-oxohexanoyl-[ACP] + CO2 + CoA [RHEA:42272]
  (2S)-2-methylbutanoyl-CoA + malonyl-[ACP] + H(+) = (4S)-4-methyl-3-oxohexanoyl-[ACP] + CO2 + CoA [RHEA:42276]
Member: 3-oxoacyl-[acyl-carrier-protein] reductase (EC 1.1.1.100). Genes: fabG (FYJ58_03415, A0A6L5XVR8)
  a (3R)-hydroxyacyl-[ACP] + NADP(+) = a 3-oxoacyl-[ACP] + NADPH + H(+) [RHEA:17397]
Member: beta-ketoacyl-[acyl-carrier-protein] synthase I (EC 2.3.1.41); beta-ketoacyl-[acyl-carrier-protein] synthase II (EC 2.3.1.179). Genes: fabF (FYJ58_03410, A0A6L5XVS8)
  a fatty acyl-[ACP] + malonyl-[ACP] + H(+) = a 3-oxoacyl-[ACP] + holo-[ACP] + CO2 [RHEA:22836]
  (9Z)-hexadecenoyl-[ACP] + malonyl-[ACP] + H(+) = 3-oxo-(11Z)-octadecenoyl-[ACP] + holo-[ACP] + CO2 [RHEA:55040]
Other members. Genes: acpP (FYJ58_03430, A0A6L5XWD9), accB (FYJ58_03405, A0A6L5XWG4), acpP (FYJ58_05650, A0A6L5XY25)
